# Coenzyme metabolism > pyridoxalphosphate biosynthesis > pyridoxal 5'-phosphate synthase complex > glutaminase component

Organism: Brassica napus
Source: MapMan bin assignment (PLAZA 5.0)

Genes assigned to this bin (3):
- A10p17720
- C02p11600
- C09p53180

Identifier: 7.7.1.2
Parent bin: Coenzyme metabolism > pyridoxalphosphate biosynthesis > pyridoxal 5'-phosphate synthase complex
